beta-Lactam resistance - Podospora anserina
KEGG pathway pan01501
Organism: Podospora anserina (Eukaryotes > Fungi > Ascomycetes > Sordariomycetes)
Genes are placed on KEGG's reference pathway by orthology. The organism may not use every step.
Class: Human Diseases > Drug resistance: antimicrobial

The beta-lactam antibiotics are the most widely used group of antibiotics, which exert their effect by interfering with the structural crosslinking of peptidoglycans in bacterial cell walls. Over the past decades, a rapid increase in the number of beta-lactam-resistant clinical isolates is observed. Bacterial resistance to beta-lactam antibiotics can be achieved by any of the following strategies: producing inactivating enzymes called beta-lactamases, altering the beta-lactam targets of penicillin-binding proteins (PBPs), reducing transport of beta-lactams into the periplasmic space via changes in porins, and using the mechanisms for exclusion of beta-lactams by way of efflux pumps. Resistance may result from intrinsic properties of organisms, through gene mutations, and through plasmid- and transposon-specified genes.

Genes:
PODANSg2980: hypothetical protein [K01207; EC 3.2.1.52]
